AGORA2 Acaricomes phytoseiuli DSM 14247: Heme synthesis
Organism: Acaricomes phytoseiuli DSM 14247
10 reactions and 9 genes.

reaction | equation | compartment | EC | gene rule | PMID
glutamate-1-semialdehyde aminotransferase | L-Glutamate 1-semialdehyde <-> 5-Amino-4-oxopentanoate | cytosol | 5.4.3.8 | C501_RS0104605 | -
Porphobilinogen Synthase | 2 5-Amino-4-oxopentanoate -> 2 H2O + H+ + Porphobilinogen | cytosol | 4.2.1.24 | C501_RS0104600 | -
Hydroxymethylbilane Synthase | H2O + 4 Porphobilinogen -> Hydroxymethylbilane + 4 Ammonium | cytosol | 2.5.1.61, 4.3.1.8 | C501_RS0104590 | -
Uroporphyrinogen-Iii Synthase | Hydroxymethylbilane -> H2O + Uroporphyrinogen III | cytosol | 4.2.1.75 | C501_RS12530 | -
Uroporphyrinogen Decarboxylase (Uroporphyrinogen Iii) | 4 H+ + Uroporphyrinogen III -> 4 CO2 + Coproporphyrinogen III | cytosol | 4.1.1.37 | C501_RS0104570 | -
Coproporphyrinogen Oxidase (O2 Required) | Coproporphyrinogen III + 2 H+ + O2 -> 2 CO2 + 2 H2O + Protoporphyrinogen IX | cytosol | 1.3.3.3 | C501_RS0110825 | -
protoporphyrin hydrolase | 3 O2 + 2 Protoporphyrinogen IX -> 6 H2O + 2 Protoporphyrin | cytosol | 1.3.3.4 | C501_RS0104575 | -
Ferrochelatase, Cytosol | Fe2+ + Protoporphyrin -> 2 H+ + Protoheme | cytosol | - | C501_RS0104585 | -
Heme O synthase | Farnesyl diphosphate + H2O + Protoheme -> Heme O + Diphosphate | cytosol | 2.5.1.- | C501_RS0108585 | -
uroporphyrinogen decarboxylase (uroporphyrinogen I) | UroporphyrinogenI + 4 H+ -> 4 CO2 + Coproporphyrinogen I | cytosol | 4.1.1.37 | C501_RS0104570 | -